L-cysteine biosynthesis in Streptomyces noursei

Class: Amino-acid biosynthesis. Proteins placed by automatic annotation (unreviewed entries).

Sub-pathway: L-cysteine from L-homocysteine and L-serine
Step 1 of 2: cystathionine beta-synthase (EC 4.2.1.22). Genes: AOB60_19740 (A0A2N8PQN4)
  L-homocysteine + L-serine = L,L-cystathionine + H2O [RHEA:10112]
